MapMan bin: Protein homeostasis > ubiquitin-proteasome system > 26S proteasome > 20S core particle > beta-type components > component beta type-5
Species: Cucumis sativus
Database: MapMan bin assignment (MapMan store resource 536)
Identifier: 19.2.5.1.2.5
Parent bin: Protein homeostasis > ubiquitin-proteasome system > 26S proteasome > 20S core particle > beta-type components

Genes assigned to this bin (2):
- csav3_5g030400
- csav3_6g032330
